Pathway: Propanoate metabolism - Kocuria varians
KEGG pathway kvr00640
Organism: Kocuria varians (Prokaryotes > Bacteria > Actinomycetota > Kocuria)
Derived from the reference map by orthology, which does not show that the pathway is active here.
Class: Metabolism > Carbohydrate metabolism

Reactions:
* Propanoyl-CoA <=> Propenoyl-CoA. Propanoyl-CoA + Oxygen <=> Propenoyl-CoA + Hydrogen peroxide (R12356, EC 1.3.3.6). Catalysed by acyl-CoA oxidase: mmgC_2 (CIB50_0001415).
* Propenoyl-CoA <=> 3-Hydroxypropionyl-CoA. 3-Hydroxypropionyl-CoA <=> Propenoyl-CoA + H2O (R03045, EC 4.2.1.17). Catalysed by enoyl-CoA hydratase: echA8_2 (CIB50_0000535).
* 3-Oxopropanoate => Acetyl-CoA. 3-Oxopropanoate + CoA + NAD+ <=> Acetyl-CoA + CO2 + NADH + H+ (R00705, EC 1.2.1.18, 1.2.1.27). Catalysed by malonate-semialdehyde dehydrogenase (acetylating) / methylmalonate-semialdehyde dehydrogenase: bauC (CIB50_0001440).
* 3-Oxopropanoate => Acetyl-CoA. 3-Oxopropanoate + CoA + NADP+ <=> Acetyl-CoA + CO2 + NADPH + H+ (R00706, EC 1.2.1.18). Catalysed by malonate-semialdehyde dehydrogenase (acetylating) / methylmalonate-semialdehyde dehydrogenase: bauC.
* Propanoyl-CoA => (S)-Methylmalonyl-CoA. ATP + Propanoyl-CoA + HCO3- <=> ADP + Orthophosphate + (S)-Methylmalonyl-CoA (R01859, EC 6.4.1.3). Catalysed by acetyl-CoA/propionyl-CoA/long-chain acyl-CoA carboxylase, biotin carboxylase, biotin carboxyl carrier protein: accC_1 (CIB50_0000925), accA1 (CIB50_0001395); propionyl-CoA/long-chain acyl-CoA carboxylase carboxyl transferase subunit: accD5 (CIB50_0001409).
* Oxaloacetate + Propanoyl-CoA <=> 2-Methylcitrate. 2-Methylcitrate + CoA <=> Propanoyl-CoA + Oxaloacetate + H2O (R00931, EC 2.3.3.5). Catalysed by 2-methylcitrate synthase: gltA_2 (CIB50_0001569).
* 2-Methylcitrate => (Z)-But-2-ene-1,2,3-tricarboxylate. 2-Methylcitrate <=> (Z)-But-2-ene-1,2,3-tricarboxylate + H2O (R04424, EC 4.2.1.79). Catalysed by 2-methylcitrate dehydratase: prpD2 (CIB50_0001571).
* (2S,3R)-3-Hydroxybutane-1,2,3-tricarboxylate <=> Succinate. (2S,3R)-3-Hydroxybutane-1,2,3-tricarboxylate <=> Pyruvate + Succinate (R00409, EC 4.1.3.30). Catalysed by methylisocitrate lyase: prpB (CIB50_0001570).
* Propanoyl-CoA <=> Propionyladenylate. Propionyladenylate + CoA <=> AMP + Propanoyl-CoA (R00926, EC 6.2.1.1, 6.2.1.17). Catalysed by acetyl-CoA synthetase: acsA_1 (CIB50_0000238), acsA_2 (CIB50_0000439), acsA_3 (CIB50_0000518); propionyl-CoA synthetase: acs (CIB50_0001573).
* Propionyladenylate <=> Propanoate. ATP + Propanoate <=> Diphosphate + Propionyladenylate (R01354, EC 6.2.1.1, 6.2.1.17). Catalysed by acetyl-CoA synthetase: acsA_1, acsA_2, acsA_3; propionyl-CoA synthetase: acs.
* Propanoyl phosphate <=> Propanoyl-CoA. Propanoyl-CoA + Orthophosphate <=> Propanoyl phosphate + CoA (R00921, EC 2.3.1.8). Catalysed by phosphate acetyltransferase: pta (CIB50_0000557).
* Thiamin diphosphate + 2-Oxobutanoate => 2-(alpha-Hydroxypropyl)thiamine diphosphate. 2-Oxobutanoate + Thiamin diphosphate <=> 2-(alpha-Hydroxypropyl)thiamine diphosphate + CO2 (R10996, EC 1.2.4.4). Catalysed by 2-oxoisovalerate dehydrogenase E1 component subunit alpha: bkdA_1 (CIB50_0000355), bkdA_2 (CIB50_0000915); 2-oxoisovalerate dehydrogenase E1 component subunit beta: bkdB_2 (CIB50_0000914), bkdB_1 (CIB50_0000354).
* 2-(alpha-Hydroxypropyl)thiamine diphosphate + Enzyme N6-(lipoyl)lysine <=> Enzyme N6-(S-propyldihydrolipoyl)lysine + Thiamin diphosphate (R10997, EC 1.2.4.4). Catalysed by 2-oxoisovalerate dehydrogenase E1 component subunit alpha: bkdA_1, bkdA_2; 2-oxoisovalerate dehydrogenase E1 component subunit beta: bkdB_2, bkdB_1.
* Enzyme N6-(S-propyldihydrolipoyl)lysine => Enzyme N6-(dihydrolipoyl)lysine + Propanoyl-CoA. Propanoyl-CoA + Enzyme N6-(dihydrolipoyl)lysine <=> CoA + Enzyme N6-(S-propyldihydrolipoyl)lysine (R10998, EC 2.3.1.168). Catalysed by 2-oxoisovalerate dehydrogenase E2 component (dihydrolipoyl transacylase): pdhC_2 (CIB50_0000913), pdhC_1 (CIB50_0000353).
* Enzyme N6-(dihydrolipoyl)lysine => Enzyme N6-(lipoyl)lysine. Enzyme N6-(dihydrolipoyl)lysine + NAD+ <=> Enzyme N6-(lipoyl)lysine + NADH + H+ (R07618, EC 1.8.1.4). Catalysed by dihydrolipoyl dehydrogenase: pdhD (CIB50_0001685).
* Propanoate <=> Propanoyl phosphate. ATP + Propanoate <=> ADP + Propanoyl phosphate (R01353, EC 2.7.2.1). Catalysed by acetate kinase: ackA (CIB50_0000558).
* beta-Alanine <=> 3-Oxopropanoate. beta-Alanine + 2-Oxoglutarate <=> 3-Oxopropanoate + L-Glutamate (R00908, EC 2.6.1.19). Catalysed by 4-aminobutyrate aminotransferase / (S)-3-amino-2-methylpropionate transaminase / 5-aminovalerate transaminase: gabT (CIB50_0001135).
* Acetyl-CoA => Malonyl-CoA. ATP + Acetyl-CoA + HCO3- <=> ADP + Orthophosphate + Malonyl-CoA (R00742, EC 6.4.1.2). Catalysed by acetyl-CoA/propionyl-CoA/long-chain acyl-CoA carboxylase, biotin carboxylase, biotin carboxyl carrier protein: accC_1, accA1.
* (S)-Methylmalonate semialdehyde => Propanoyl-CoA. (S)-Methylmalonate semialdehyde + CoA + NAD+ <=> Propanoyl-CoA + CO2 + NADH + H+ (R00935, EC 1.2.1.27). Catalysed by malonate-semialdehyde dehydrogenase (acetylating) / methylmalonate-semialdehyde dehydrogenase: bauC.
* Succinate <=> Succinyl-CoA. ATP + Succinate + CoA <=> ADP + Orthophosphate + Succinyl-CoA (R00405, EC 6.2.1.5). Catalysed by succinyl-CoA synthetase alpha subunit: sucD (CIB50_0001279); succinyl-CoA synthetase beta subunit: sucC (CIB50_0001278).
* 2-Hydroxybutanoic acid <=> 2-Oxobutanoate. 2-Hydroxybutanoic acid + NAD+ <=> 2-Oxobutanoate + NADH + H+ (R01000, EC 1.1.1.27). Catalysed by L-lactate dehydrogenase: ldh2 (CIB50_0000187).

Modules complete in this genome:
* Methylcitrate cycle (M00982)
